Glycine biosynthesis in Brevibacillus invocatus

Class: Amino-acid biosynthesis. Proteins placed by automatic annotation (unreviewed entries).

Sub-pathway: glycine from L-serine
Step 1 of 1: glycine hydroxymethyltransferase (EC 2.1.2.1). Genes: glyA (EDM52_04970, A0A3M8CLM7)
  (6R)-5,10-methylene-5,6,7,8-tetrahydrofolate + glycine + H2O = (6S)-5,6,7,8-tetrahydrofolate + L-serine [RHEA:15481]
